One subsystem of Path2Models BMID000000141930, a genome-scale metabolic model of Pyrenophora teres f. teres (strain 0-1): 14 reactions and 18 genes.
The model assigns no subsystems; reactions are grouped by the KEGG pathway of their KEGG reaction, so a group may be only a fragment of its pathway. Arrows are two-way because the pipeline did not curate directions.

reaction | equation | compartment | EC | gene rule | PMID
5,6-Dihydrouracil amidohydrolase | H2O + 5,6-dihydrouracil <-> H(+) + N-carbamoyl-beta-alaninate | intracellular | 3.5.2.2 | PTT_19841 | -
4-aminobutanal:NAD+ 1-oxidoreductase | H2O + 4-ammoniobutanal + NAD(+) <-> 2 H(+) + NADH(2-) + 4-aminobutanoate | intracellular | 1.2.1.-, 1.2.1.19, 1.2.1.3 | PTT_20217 | -
3-Oxopropanoate:NAD+ oxidoreductase (decarboxylating, CoA-acetylating) | CoA + 3-oxopropanoate + NAD(+) <-> NADH(2-) + CO(2) + acetyl-CoA(4-) | intracellular | 1.2.1.-, 1.2.1.18, 1.2.1.27 | PTT_03529 | -
3-Oxopropanoate:NADP+ oxidoreductase (decarboxylating, CoA-acetylating) | CO(2) + acetyl-CoA(4-) + NADPH <-> CoA + 3-oxopropanoate + NADP(+) | intracellular | 1.2.1.-, 1.2.1.18 | PTT_03529 | -
beta-alanine:2-oxoglutarate aminotransferase | 3-oxopropanoate + L-glutamate <-> beta-alanine zwitterion + 2-oxoglutarate | intracellular | 2.6.1.19, 2.6.1.55 | PTT_06674 or PTT_11058 | -
(R)-Pantoate:beta-alanine ligase (AMP-forming) | H(+) + diphosphate(3-) + AMP + (R)-pantothenate <-> beta-alanine zwitterion + ATP + (R)-pantoate | intracellular | 6.3.2.1 | PTT_14918 | -
L-aspartate 1-carboxy-lyase (beta-alanine-forming) | H(+) + L-aspartate(1-) <-> CO(2) + beta-alanine zwitterion | intracellular | 4.1.1.11, 4.1.1.15 | PTT_08052 or PTT_09720 or PTT_10362 | -
3-aminopropanal:NAD+ oxidoreductase | H2O + 3-ammoniopropanal + NAD(+) <-> 2 H(+) + NADH(2-) + beta-alanine zwitterion | intracellular | 1.2.1.-, 1.2.1.19, 1.2.1.3, 1.2.1.5, 1.2.1.8 | PTT_20217 | -
L-Alanine:3-oxopropanoate aminotransferase | 3-oxopropanoate + L-alanine zwitterion <-> beta-alanine zwitterion + pyruvate | intracellular | 2.6.1.18 | PTT_06674 or PTT_11058 | -
S-adenosylmethioninamine:spermidine 3-aminopropyltransferase | H(+) + 5'-S-methyl-5'-thioadenosine + spermine(4+) <-> spermidine(3+) + S-adenosylmethioninaminium | intracellular | 2.5.1.16, 2.5.1.22 | PTT_03586 | -
Propanoyl-CoA:(acceptor) 2,3-oxidoreductase | H(+) + propionyl-CoA(4-) + FAD <-> H(+) + FADH2 + acryloyl-CoA(4-) | intracellular | 1.3.8.7, 1.3.99.3 | PTT_15669 or PTT_16712 | -
3-Hydroxypropionyl-CoA hydro-lyase | H2O + acryloyl-CoA(4-) <-> 3-hydroxypropanoyl-CoA(4-) | intracellular | 4.2.1.116, 4.2.1.17 | PTT_08706 | -
R03158 | H(+) + CoA + 3-hydroxypropanoate <-> 3-hydroxypropanoyl-CoA(4-) + H2O | intracellular | 3.1.2.4 | PTT_16835 | -
primary-amine oxidase | H2O + propane-1,3-diamine + dioxygen <-> NH4(+) + hydrogen peroxide + 3-ammoniopropanal | intracellular | 1.4.3.21, 1.4.3.22, 1.4.3.6 | PTT_08184 or PTT_09107 or PTT_10091 or PTT_12464 | -

Genes: PTT_19841, PTT_20217, PTT_03586, PTT_15669, PTT_16712, PTT_08706, PTT_16835, PTT_03529, PTT_06674, PTT_11058, PTT_14918, PTT_08052, PTT_09720, PTT_10362, PTT_08184, PTT_09107, PTT_10091, PTT_12464

Subsystem: beta-Alanine metabolism